PHAs Metabolism in Hyphomicrobium denitrificans ATCC 51888
Subsystem of EMBL GEMs Hyphomicrobium denitrificans ATCC 51888, a genome-scale metabolic model of Hyphomicrobium denitrificans ATCC 51888. It holds 14 reactions and 1 gene.
The model file names no subsystems; reactions are grouped by the subsystem or pathway that their identifiers have in BiGG, VMH, KEGG or MetaCyc, so a group may be only a fragment of its pathway.

1. DPHAPC100
   CoA + C10:0-Medium-chain length Polyhydroxyalkanoate. => (R)-Hydroxydecanoyl-CoA + Medium-chain length Polyhydroxyalkanoate growing.  (cytosol)

2. PHAPC100
   (R)-Hydroxydecanoyl-CoA + Medium-chain length Polyhydroxyalkanoate growing. => CoA + C10:0-Medium-chain length Polyhydroxyalkanoate.  (cytosol)
   Genes: WP_013215548.1

3. PHAPC120
   (R)-3-Hydroxydodecanoyl-CoA + Medium-chain length Polyhydroxyalkanoate growing. => CoA + C12:0-Medium-chain length Polyhydroxyalkanoate.  (cytosol)
   Genes: WP_013215548.1

4. DPHAPC120
   CoA + C12:0-Medium-chain length Polyhydroxyalkanoate. => (R)-3-Hydroxydodecanoyl-CoA + Medium-chain length Polyhydroxyalkanoate growing.  (cytosol)

5. PHAPC121
   (R)-Hydroxydodecanoyl-5-en-CoA + Medium-chain length Polyhydroxyalkanoate growing. => CoA + C12:1-Medium-chain length Polyhydroxyalkanoate.  (cytosol)
   Genes: WP_013215548.1

6. DPHAPC121
   CoA + C12:1-Medium-chain length Polyhydroxyalkanoate. => (R)-Hydroxydodecanoyl-5-en-CoA + Medium-chain length Polyhydroxyalkanoate growing.  (cytosol)

7. PHAPC140
   (R)-3-hydroxytetradecanoyl-coa + Medium-chain length Polyhydroxyalkanoate growing. => CoA + C14:0-Medium-chain length Polyhydroxyalkanoate.  (cytosol)
   Genes: WP_013215548.1

8. DPHAPC140
   CoA + C14:0-Medium-chain length Polyhydroxyalkanoate. => (R)-3-hydroxytetradecanoyl-coa + Medium-chain length Polyhydroxyalkanoate growing.  (cytosol)

9. PHAPC141
   (R)-3-hydroxy-cis-myristol-7-eoyl-CoA + Medium-chain length Polyhydroxyalkanoate growing. => CoA + C14:1-Medium-chain length Polyhydroxyalkanoate.  (cytosol)
   Genes: WP_013215548.1

10. DPHAPC141
   CoA + C14:1-Medium-chain length Polyhydroxyalkanoate. => (R)-3-hydroxy-cis-myristol-7-eoyl-CoA + Medium-chain length Polyhydroxyalkanoate growing.  (cytosol)

11. PHAPC60
   (R)-Hydroxyhexanoyl-CoA + Medium-chain length Polyhydroxyalkanoate growing. => CoA + C6:0-Medium-chain length Polyhydroxyalkanoate  (cytosol)
   Genes: WP_013215548.1

12. DPHAPC60
   CoA + C6:0-Medium-chain length Polyhydroxyalkanoate => (R)-Hydroxyhexanoyl-CoA + Medium-chain length Polyhydroxyalkanoate growing.  (cytosol)

13. PHAPC80
   (R)-Hydroxyoctanoyl-CoA + Medium-chain length Polyhydroxyalkanoate growing. => CoA + C8:0-Medium-chain length Polyhydroxyalkanoate.  (cytosol)
   Genes: WP_013215548.1

14. DPHAPC80
   CoA + C8:0-Medium-chain length Polyhydroxyalkanoate. => (R)-Hydroxyoctanoyl-CoA + Medium-chain length Polyhydroxyalkanoate growing.  (cytosol)